# Cell division > DNA replication > organelle machinery > genome stability maintenance > recombinase (RecA)

Organism: Cucumis sativus
Source: MapMan bin assignment (MapMan store resource 536)

Genes assigned to this bin (4):
csav3_2g001430 csav3_2g022190 csav3_2g001420 csav3_4g027610

Identifier: 13.1.6.8.1
Parent bin: Cell division > DNA replication > organelle machinery > genome stability maintenance
